Galactose metabolism - Entomobacter blattae
KEGG pathway ebla00052
Organism: Entomobacter blattae (Prokaryotes > Bacteria > Alphaproteobacteria > Entomobacter)
Projected from a reference pathway through KEGG orthologs, so not all of it need apply to this organism.
Class: Metabolism > Carbohydrate metabolism

[Galactonate degradation, De Ley-Doudoroff pathway, galactonate => glycerate-3P (module M00552, complete in this genome)]
1) D-Galactonate => 2-Dehydro-3-deoxy-D-galactonate. D-Galactonate <=> 2-Dehydro-3-deoxy-D-galactonate + H2O (R03033, EC 4.2.1.6). Catalysed by galactonate dehydratase: dgoD (JGUZn3_10850).
2) 2-Dehydro-3-deoxy-D-galactonate => 2-Dehydro-3-deoxy-6-phospho-D-galactonate. ATP + 2-Dehydro-3-deoxy-D-galactonate <=> ADP + 2-Dehydro-3-deoxy-6-phospho-D-galactonate (R03387, EC 2.7.1.58). Catalysed by 2-dehydro-3-deoxygalactonokinase: JGUZn3_10830.
3) 2-Dehydro-3-deoxy-6-phospho-D-galactonate => D-Glyceraldehyde 3-phosphate. 2-Dehydro-3-deoxy-6-phospho-D-galactonate <=> Pyruvate + D-Glyceraldehyde 3-phosphate (R01064, EC 4.1.2.21). Catalysed by 2-dehydro-3-deoxyphosphogalactonate aldolase: dgoA (JGUZn3_10840).
4) D-Glyceraldehyde 3-phosphate => 3-Phospho-D-glyceroyl phosphate. D-Glyceraldehyde 3-phosphate + Orthophosphate + NAD+ <=> 3-Phospho-D-glyceroyl phosphate + NADH + H+ (R01061, EC 1.2.1.12). Catalysed by glyceraldehyde 3-phosphate dehydrogenase (phosphorylating): gap (JGUZn3_06740).
5) 3-Phospho-D-glyceroyl phosphate => 3-Phospho-D-glycerate. ATP + 3-Phospho-D-glycerate <=> ADP + 3-Phospho-D-glyceroyl phosphate (R01512, EC 2.7.2.3). Catalysed by phosphoglycerate kinase: pgk (JGUZn3_06730).

[Galactose degradation, Leloir pathway, galactose => alpha-D-glucose-1P (module M00632, partly present)]
1) D-Galactose <=> alpha-D-Galactose (R10619, EC 5.1.3.3). Catalysed by aldose 1-epimerase: mro (JGUZn3_09860), yphB (JGUZn3_12600).
2) alpha-D-Galactose => alpha-D-Galactose 1-phosphate. Reaction R01092. No gene is listed for this step.
3) alpha-D-Galactose 1-phosphate + UDP-glucose <=> UDP-alpha-D-galactose + D-Glucose 1-phosphate. Reaction R00955. No gene is listed for this step.
4) UDP-alpha-D-galactose <=> UDP-glucose. UDP-glucose <=> UDP-alpha-D-galactose (R00291, EC 5.1.3.2). Catalysed by UDP-glucose 4-epimerase: galE (JGUZn3_07360).

[Further reactions]
  alpha-D-Glucose <=> alpha-D-Glucose 6-phosphate. ATP + alpha-D-Glucose <=> ADP + alpha-D-Glucose 6-phosphate (R01786, EC 2.7.1.2). Catalysed by glucokinase: glk (JGUZn3_08920).
  D-Glucose 1-phosphate <=> UDP-glucose. UTP + D-Glucose 1-phosphate <=> Diphosphate + UDP-glucose (R00289, EC 2.7.7.9). Catalysed by UTP--glucose-1-phosphate uridylyltransferase: gtaB (JGUZn3_19350).

[Compounds on the reference map, across all species]
UDP-glucose; D-Glucose; UDP-alpha-D-galactose; D-Fructose 6-phosphate; Sucrose; D-Fructose; D-Glucose 1-phosphate; Glycerone phosphate; Glycerol; D-Glyceraldehyde 3-phosphate; D-Galactose; myo-Inositol; D-Mannose; Lactose; alpha-D-Glucose; alpha-D-Galactose 1-phosphate; Raffinose; D-Glyceraldehyde; alpha-D-Glucose 6-phosphate; D-Sorbitol; D-Tagatose; D-Galactonate; alpha-D-Galactose; D-Tagatose 6-phosphate; D-Galactose 6-phosphate; N-Acetyl-D-galactosamine; 2-Dehydro-3-deoxy-D-galactonate; alpha-D-Galactosyl-(1->3)-1D-myo-inositol; 2-Dehydro-3-deoxy-6-phospho-D-galactonate; Stachyose; Galactitol; D-Galactosamine; D-Galactono-1,5-lactone; D-Galactono-1,4-lactone; UDP-alpha-D-galactofuranose; D-Tagatose 1,6-bisphosphate; Lactose 6'-phosphate; Melibiitol; Epimelibiose; 3-beta-D-Galactosyl-sn-glycerol; Melibiose; D-Gal alpha 1->6D-Gal alpha 1->6D-Glucose; Galactan; Galactitol 1-phosphate; N-Acetyl-D-galactosamine 6-phosphate; D-Galactosamine 6-phosphate

[Modules complete in this genome]
  Galactonate degradation, De Ley-Doudoroff pathway, galactonate => glycerate-3P (M00552)

[Related pathways]
  Glycolysis / Gluconeogenesis; Pentose phosphate pathway; Pentose and glucuronate interconversions; Fructose and mannose metabolism; Amino sugar and nucleotide sugar metabolism
